Acetyl-CoA biosynthesis in Marinomonas communis

Class: Metabolic intermediate biosynthesis. Proteins placed by automatic annotation (unreviewed entries).

Sub-pathway: acetyl-CoA from acetate
Step 1 of 2: acetate kinase (EC 2.7.2.1). Genes: ackA (C8D85_0477, A0A4R6XDR8)
  acetate + ATP = acetyl phosphate + ADP [RHEA:11352]
Step 2 of 2: phosphate acetyltransferase (EC 2.3.1.8). Genes: C8D85_0478 (A0A4R6XC68)
  acetyl-CoA + phosphate = acetyl phosphate + CoA [RHEA:19521]
